MapMan bin: Nutrient uptake > metal homeostasis > copper > uptake transport
Species: Tripterygium wilfordii
Database: MapMan bin assignment (PLAZA 5.0)
Identifier: 25.4.3.2
Parent bin: Nutrient uptake > metal homeostasis > copper
Child terms with annotated genes: Nutrient uptake > metal homeostasis > copper > uptake transport > copper transporter (COPT) (13); Nutrient uptake > metal homeostasis > copper > uptake transport > copper chaperone (CCH) (2)

Nutrient uptake > metal homeostasis > copper > uptake transport > copper transporter (COPT) (13):
TWI31G0080, TWI31G0658, TWI31G0846, TWI31G1105, TWI31G1227, TWI32G1339, TWI34G1946, TWI53G0663, TWI53G1754, TWI63G0819, TWI77G0536, TWI79G0843, TWI79G1786

Nutrient uptake > metal homeostasis > copper > uptake transport > copper chaperone (CCH) (2):
- TWI63G0102
- TWI15G0264
